# AA130G00005 targets

Organism: Aethionema arabicum
Source: PlantRegMap
Method: promoter motif matches that lie in conserved elements or pass the FunTFBS conservation filter

Targets with a functional binding site (FunTFBS) (454):
AA102G00088, AA102G00183, AA102G00298, AA102G00319, AA102G00320, AA102G00321, AA102G00322, AA102G00325, AA1035G00001, AA106G00006, AA10G00055, AA10G00092, AA10G00136, AA10G00211, AA10G00230, AA10G00291, AA10G00328, AA10G00440, AA10G00470, AA10G00473, AA113G00013, AA118G00043, AA119G00011, AA11G00050, AA11G00051,
AA123G00055, AA123G00077, AA12G00099, AA131G00008, AA131G00033, AA131G00066, AA132G00006, AA132G00007, AA1332G00001, AA137G00003, AA1399G00002, AA13G00019, AA13G00038, AA13G00039, AA13G00082, AA13G00091, AA13G00131, AA13G00132, AA14G00010, AA14G00027, AA14G00073, AA15G00139, AA15G00142, AA15G00147, AA15G00200,
AA168G00019, AA16G00030, AA16G00035, AA16G00085, AA16G00087, AA17G00026, AA17G00098, AA18G00077, AA18G00078, AA18G00090, AA18G00146, AA18G00160, AA18G00195, AA198G00018, AA19G00004, AA19G00033, AA19G00116, AA19G00145, AA19G00274, AA19G00317, AA19G00347, AA19G00371, AA1G00148, AA209G00005, AA20G00033,
AA20G00127, AA21G00007, AA21G00032, AA21G00205, AA21G00225, AA21G00243, AA21G00245, AA21G00290, AA21G00297, AA21G00346, AA21G00347, AA21G00562, AA221G00008, AA228G00001, AA22G00076, AA23G00082, AA23G00089, AA23G00092, AA23G00093, AA253G00003, AA25G00042, AA25G00052, AA25G00146, AA25G00147, AA26G00139,
AA26G00172, AA26G00233, AA26G00387, AA26G00388, AA26G00394, AA26G00438, AA26G00586, AA26G00587, AA26G00604, AA26G00605, AA26G00644, AA26G00700, AA26G00758, AA26G00761, AA273G00001, AA295G00001, AA29G00007, AA29G00036, AA29G00072, AA29G00092, AA29G00093, AA29G00114, AA29G00170, AA29G00227, AA29G00236,
AA29G00278, AA29G00333, AA2G00016, AA2G00035, AA2G00087, AA2G00092, AA2G00093, AA2G00212, AA30G00004, AA30G00028, AA30G00072, AA30G00107, AA30G00123, AA30G00175, AA30G00278, AA30G00319, AA30G00330, AA312G00001, AA31G00071, AA31G00112, AA31G00165, AA31G00179, AA31G00231, AA31G00289, AA31G00338,
AA31G00346, AA31G00372, AA31G00422, AA31G00429, AA31G00448, AA31G00510, AA31G00551, AA31G00581, AA31G00603, AA31G00608, AA31G00622, AA31G00658, AA31G00663, AA31G00664, AA31G00713, AA31G00796, AA326G00002, AA32G00099, AA32G00113, AA32G00119, AA32G00187, AA32G00201, AA32G00221, AA32G00256, AA32G00257,
AA32G00310, AA32G00326, AA32G00358, AA32G00390, AA32G00408, AA32G00414, AA32G00611, AA32G00647, AA32G00740, AA32G00760, AA32G00761, AA32G00762, AA32G00763, AA32G00785, AA32G00801, AA32G00870, AA32G00916, AA32G00936, AA32G00938, AA32G00978, AA32G01017, AA32G01077, AA32G01181, AA32G01182, AA32G01192,
AA32G01230, AA33G00034, AA33G00038, AA33G00053, AA33G00058, AA33G00128, AA33G00131, AA33G00136, AA33G00137, AA33G00181, AA33G00192, AA33G00226, AA33G00239, AA33G00242, AA33G00247, AA33G00301, AA33G00311, AA33G00324, AA33G00345, AA35G00060, AA35G00076, AA36G00008, AA370G00002, AA38G00075, AA38G00095,
AA38G00096, AA39G00087, AA39G00193, AA39G00375, AA39G00379, AA39G00548, AA39G00550, AA39G00554, AA39G00556, AA39G00603, AA39G00624, AA39G00627, AA39G00657, AA39G00668, AA39G00701, AA39G00730, AA39G00764, AA39G00765, AA3G00017, AA3G00077, AA3G00085, AA3G00136, AA3G00137, AA3G00140, AA3G00141,
AA3G00159, AA3G00243, AA3G00258, AA40G00262, AA40G00270, AA40G00271, AA40G00366, AA40G00463, AA40G00484, AA40G00486, AA40G00491, AA40G00617, AA40G00618, AA43G00001, AA44G00007, AA44G00058, AA44G00059, AA44G00200, AA44G00201, AA44G00231, AA44G00269, AA44G00302, AA44G00311, AA44G00337, AA44G00349,
AA44G00350, AA44G00390, AA44G00566, AA44G00622, AA44G00648, AA44G00718, AA44G00719, AA44G00732, AA45G00033, AA46G00047, AA46G00113, AA46G00189, AA47G00030, AA49G00010, AA49G00051, AA4G00045, AA4G00085, AA4G00142, AA4G00156, AA4G00172, AA4G00174, AA4G00211, AA4G00241, AA4G00248, AA4G00263,
AA4G00325, AA52G00010, AA52G00011, AA52G00039, AA53G00223, AA53G00240, AA53G00315, AA53G00316, AA53G00317, AA53G00429, AA53G00613, AA53G00622, AA53G00630, AA53G00673, AA53G00718, AA53G00719, AA53G00739, AA53G00747, AA53G00756, AA53G00811, AA53G00871, AA53G01030, AA53G01231, AA53G01235, AA53G01255,
AA54G00004, AA54G00103, AA54G00140, AA54G00141, AA54G00186, AA54G00187, AA54G00190, AA54G00239, AA54G00355, AA56G00006, AA56G00034, AA56G00038, AA57G00047, AA57G00048, AA57G00065, AA57G00101, AA57G00102, AA57G00152, AA57G00206, AA57G00219, AA57G00243, AA57G00244, AA57G00248, AA57G00250, AA57G00251,
AA57G00298, AA586G00001, AA5G00023, AA5G00041, AA5G00051, AA5G00053, AA5G00058, AA5G00114, AA5G00183, AA5G00184, AA5G00192, AA60G00060, AA60G00062, AA60G00148, AA60G00185, AA60G00193, AA60G00202, AA60G00203, AA60G00208, AA61G00072, AA61G00123, AA61G00136, AA61G00227, AA61G00248, AA61G00286,
AA61G00379, AA61G00490, AA61G00498, AA61G00522, AA61G00609, AA61G00610, AA61G00668, AA625G00002, AA65G00142, AA65G00156, AA65G00253, AA65G00313, AA67G00007, AA67G00035, AA685G00002, AA68G00048, AA693G00002, AA6G00060, AA6G00129, AA6G00233, AA6G00270, AA6G00304, AA73G00017, AA79G00025, AA79G00026,
AA7G00015, AA7G00039, AA7G00061, AA7G00079, AA7G00085, AA7G00115, AA7G00149, AA80G00004, AA81G00016, AA81G00033, AA81G00060, AA83G00008, AA85G00012, AA87G00009, AA87G00095, AA87G00124, AA87G00210, AA87G00229, AA87G00292, AA87G00319, AA87G00341, AA87G00351, AA89G00005, AA8G00010, AA8G00052,
AA8G00090, AA8G00112, AA8G00192, AA8G00258, AA8G00259, AA8G00266, AA8G00289, AA8G00327, AA8G00365, AA93G00027, AA93G00028, AA93G00119, AA93G00205, AA93G00217, AA93G00231, AA93G00250, AA93G00272, AA946G00002, AA96G00010, AA96G00011, AA96G00031, AA96G00077, AA96G00120, AA96G00154, AA9G00010,
AA9G00162, AA9G00195, AA9G00196, AA9G00197

Targets with a motif in a conserved element (1393):
AA100G00006, AA101G00004, AA101G00010, AA102G00003, AA102G00004, AA102G00028, AA102G00046, AA102G00056, AA102G00062, AA102G00068, AA102G00071, AA102G00099, AA102G00105, AA102G00106, AA102G00119, AA102G00121, AA102G00124, AA102G00138, AA102G00139, AA102G00223, AA102G00243, AA102G00274, AA102G00294, AA102G00333, AA1036G00004,
AA103G00005, AA105G00023, AA105G00036, AA105G00037, AA105G00038, AA106G00013, AA107G00003, AA108G00002, AA109G00007, AA10G00005, AA10G00016, AA10G00018, AA10G00020, AA10G00023, AA10G00042, AA10G00045, AA10G00047, AA10G00071, AA10G00105, AA10G00119, AA10G00132, AA10G00133, AA10G00146, AA10G00167, AA10G00168,
AA10G00182, AA10G00208, AA10G00246, AA10G00253, AA10G00290, AA10G00293, AA10G00300, AA10G00301, AA10G00321, AA10G00337, AA10G00342, AA10G00343, AA10G00352, AA10G00359, AA10G00368, AA10G00372, AA10G00380, AA10G00392, AA10G00408, AA10G00432, AA10G00455, AA10G00462, AA10G00464, AA10G00465, AA10G00469,
AA10G00482, AA10G00483, AA111G00006, AA112G00003, AA114G00009, AA114G00013, AA115G00009, AA118G00008, AA118G00028, AA118G00055, AA118G00071, AA118G00074, AA119G00022, AA11G00021, AA11G00022, AA11G00036, AA11G00044, AA11G00077, AA11G00091, AA11G00098, AA11G00146, AA11G00148, AA122G00003, AA122G00008, AA123G00005,
AA123G00016, AA123G00026, AA123G00061, AA123G00084, AA123G00098, AA123G00106, AA123G00112, AA123G00158, AA123G00173, AA124G00017, AA127G00006, AA127G00012, AA12G00001, AA12G00012, AA12G00031, AA12G00032, AA12G00050, AA12G00054, AA12G00061, AA12G00063, AA12G00075, AA12G00128, AA12G00162, AA12G00163, AA12G00169,
AA12G00173, AA12G00177, AA12G00208, AA131G00012, AA131G00045, AA133G00012, AA136G00002, AA136G00010, AA13G00016, AA13G00023, AA13G00045, AA13G00051, AA13G00055, AA13G00060, AA13G00066, AA13G00068, AA13G00073, AA13G00124, AA13G00135, AA144G00006, AA14G00007, AA14G00012, AA14G00013, AA14G00018, AA14G00032,
AA14G00033, AA14G00037, AA14G00045, AA14G00067, AA14G00077, AA14G00103, AA14G00104, AA150G00002, AA151G00009, AA154G00012, AA155G00005, AA155G00006, AA156G00001, AA157G00001, AA15G00022, AA15G00023, AA15G00028, AA15G00035, AA15G00071, AA15G00108, AA15G00135, AA15G00173, AA15G00194, AA15G00195, AA15G00278,
AA15G00303, AA15G00309, AA15G00323, AA15G00324, AA166G00004, AA168G00008, AA168G00009, AA16G00004, AA16G00068, AA16G00072, AA16G00084, AA176G00005, AA17G00042, AA17G00058, AA17G00103, AA180G00001, AA182G00001, AA183G00005, AA184G00004, AA188G00002, AA188G00004, AA18G00010, AA18G00045, AA18G00050, AA18G00075,
AA18G00162, AA18G00184, AA18G00187, AA18G00196, AA18G00214, AA18G00229, AA198G00003, AA198G00004, AA198G00024, AA198G00033, AA19G00077, AA19G00079, AA19G00093, AA19G00121, AA19G00124, AA19G00131, AA19G00132, AA19G00149, AA19G00151, AA19G00159, AA19G00223, AA19G00229, AA19G00235, AA19G00236, AA19G00272,
AA19G00273, AA19G00275, AA19G00287, AA19G00293, AA19G00313, AA19G00325, AA19G00333, AA19G00354, AA19G00367, AA19G00422, AA19G00424, AA19G00430, AA19G00467, AA19G00472, AA1G00015, AA1G00041, AA1G00043, AA1G00053, AA1G00061, AA1G00067, AA1G00079, AA1G00085, AA1G00109, AA1G00110, AA1G00111,
AA1G00112, AA1G00114, AA1G00134, AA1G00136, AA1G00140, AA1G00142, AA207G00009, AA208G00004, AA20G00046, AA20G00054, AA20G00072, AA20G00081, AA20G00130, AA20G00134, AA216G00006, AA21G00010, AA21G00011, AA21G00028, AA21G00029, AA21G00064, AA21G00077, AA21G00098, AA21G00100, AA21G00111, AA21G00112,
AA21G00146, AA21G00147, AA21G00154, AA21G00163, AA21G00164, AA21G00165, AA21G00168, AA21G00194, AA21G00239, AA21G00246, AA21G00249, AA21G00263, AA21G00280, AA21G00284, AA21G00287, AA21G00295, AA21G00321, AA21G00322, AA21G00383, AA21G00390, AA21G00418, AA21G00454, AA21G00462, AA21G00465, AA21G00471,
AA21G00475, AA21G00476, AA21G00478, AA21G00482, AA21G00483, AA21G00533, AA21G00554, AA21G00560, AA21G00569, AA224G00011, AA228G00008, AA22G00001, AA22G00003, AA22G00052, AA22G00112, AA231G00010, AA23G00034, AA23G00049, AA23G00056, AA23G00063, AA23G00066, AA248G00002, AA24G00037, AA255G00007, AA255G00008,
AA25G00025, AA25G00035, AA25G00040, AA25G00045, AA25G00055, AA25G00060, AA25G00061, AA25G00086, AA25G00162, AA260G00004, AA263G00005, AA263G00008, AA26G00007, AA26G00059, AA26G00065, AA26G00089, AA26G00092, AA26G00122, AA26G00128, AA26G00145, AA26G00150, AA26G00154, AA26G00159, AA26G00165, AA26G00213,
AA26G00227, AA26G00229, AA26G00240, AA26G00258, AA26G00259, AA26G00287, AA26G00307, AA26G00310, AA26G00318, AA26G00361, AA26G00370, AA26G00378, AA26G00386, AA26G00410, AA26G00413, AA26G00427, AA26G00449, AA26G00463, AA26G00472, AA26G00477, AA26G00479, AA26G00502, AA26G00508, AA26G00509, AA26G00511,
AA26G00527, AA26G00560, AA26G00571, AA26G00584, AA26G00595, AA26G00596, AA26G00612, AA26G00619, AA26G00633, AA26G00634, AA26G00651, AA26G00656, AA26G00659, AA26G00663, AA26G00664, AA26G00665, AA26G00666, AA26G00669, AA26G00675, AA26G00744, AA26G00763, AA26G00771, AA26G00776, AA26G00780, AA26G00785,
AA26G00788, AA26G00789, AA26G00805, AA27G00005, AA27G00006, AA27G00013, AA27G00026, AA27G00027, AA27G00028, AA27G00036, AA27G00050, AA27G00064, AA27G00198, AA281G00006, AA288G00002, AA295G00003, AA296G00005, AA29G00017, AA29G00025, AA29G00042, AA29G00075, AA29G00086, AA29G00099, AA29G00100, AA29G00102,
AA29G00106, AA29G00108, AA29G00119, AA29G00139, AA29G00159, AA29G00160, AA29G00162, AA29G00195, AA29G00204, AA29G00210, AA29G00213, AA29G00214, AA29G00216, AA29G00220, AA29G00245, AA29G00251, AA29G00258, AA29G00264, AA29G00280, AA29G00281, AA29G00313, AA29G00315, AA29G00318, AA29G00319, AA29G00336,
AA2G00066, AA2G00078, AA2G00109, AA2G00135, AA2G00146, AA2G00150, AA2G00178, AA2G00179, AA2G00187, AA2G00188, AA2G00215, AA2G00218, AA2G00229, AA309G00004, AA30G00035, AA30G00057, AA30G00076, AA30G00077, AA30G00086, AA30G00096, AA30G00142, AA30G00146, AA30G00147, AA30G00179, AA30G00182,
AA30G00185, AA30G00187, AA30G00199, AA30G00275, AA30G00285, AA30G00291, AA30G00299, AA30G00307, AA30G00309, AA30G00310, AA30G00337, AA30G00365, AA30G00376, AA314G00003, AA3165G00003, AA318G00007, AA31G00020, AA31G00034, AA31G00037, AA31G00041, AA31G00048, AA31G00056, AA31G00072, AA31G00095, AA31G00096,
AA31G00097, AA31G00098, AA31G00101, AA31G00106, AA31G00107, AA31G00116, AA31G00125, AA31G00130, AA31G00131, AA31G00163, AA31G00164, AA31G00167, AA31G00183, AA31G00198, AA31G00215, AA31G00216, AA31G00233, AA31G00250, AA31G00254, AA31G00281, AA31G00282, AA31G00287, AA31G00290, AA31G00298, AA31G00305,
AA31G00308, AA31G00309, AA31G00326, AA31G00351, AA31G00353, AA31G00354, AA31G00368, AA31G00379, AA31G00389, AA31G00392, AA31G00403, AA31G00407, AA31G00421, AA31G00431, AA31G00433, AA31G00436, AA31G00437, AA31G00456, AA31G00462, AA31G00463, AA31G00506, AA31G00539, AA31G00542, AA31G00554, AA31G00615,
AA31G00620, AA31G00635, AA31G00640, AA31G00645, AA31G00726, AA31G00730, AA31G00740, AA31G00755, AA31G00756, AA31G00765, AA31G00770, AA31G00782, AA31G00794, AA31G00801, AA31G00816, AA31G00832, AA31G00846, AA31G00853, AA31G00860, AA31G00862, AA31G00863, AA31G00864, AA31G00870, AA31G00875, AA31G00877,
AA321G00003, AA326G00006, AA32G00029, AA32G00062, AA32G00063, AA32G00064, AA32G00065, AA32G00066, AA32G00067, AA32G00068, AA32G00069, AA32G00070, AA32G00071, AA32G00072, AA32G00076, AA32G00100, AA32G00101, AA32G00123, AA32G00129, AA32G00181, AA32G00185, AA32G00214, AA32G00215, AA32G00217, AA32G00218,
AA32G00229, AA32G00236, AA32G00238, AA32G00240, AA32G00248, AA32G00265, AA32G00288, AA32G00299, AA32G00305, AA32G00316, AA32G00341, AA32G00345, AA32G00405, AA32G00427, AA32G00428, AA32G00451, AA32G00471, AA32G00485, AA32G00496, AA32G00519, AA32G00530, AA32G00537, AA32G00545, AA32G00547, AA32G00550,
AA32G00570, AA32G00587, AA32G00597, AA32G00605, AA32G00606, AA32G00615, AA32G00622, AA32G00628, AA32G00723, AA32G00731, AA32G00741, AA32G00750, AA32G00803, AA32G00819, AA32G00820, AA32G00821, AA32G00822, AA32G00823, AA32G00860, AA32G00904, AA32G00907, AA32G00942, AA32G00949, AA32G00955, AA32G00959,
AA32G00965, AA32G00973, AA32G00975, AA32G00989, AA32G00991, AA32G01015, AA32G01033, AA32G01056, AA32G01107, AA32G01111, AA32G01122, AA32G01123, AA32G01166, AA32G01168, AA32G01180, AA32G01185, AA32G01188, AA32G01191, AA32G01203, AA32G01204, AA32G01218, AA32G01232, AA332G00001, AA334G00001, AA33G00009,
AA33G00075, AA33G00093, AA33G00101, AA33G00127, AA33G00142, AA33G00153, AA33G00183, AA33G00195, AA33G00224, AA33G00225, AA33G00235, AA33G00244, AA33G00249, AA33G00250, AA33G00259, AA33G00276, AA33G00282, AA33G00315, AA34G00038, AA34G00044, AA34G00049, AA35G00005, AA35G00013, AA35G00015, AA35G00045,
AA35G00048, AA35G00049, AA35G00074, AA35G00075, AA368G00001, AA36G00015, AA36G00029, AA37G00029, AA37G00036, AA37G00044, AA37G00053, AA37G00096, AA37G00098, AA37G00145, AA37G00182, AA380G00001, AA38G00012, AA38G00037, AA38G00054, AA38G00059, AA38G00068, AA394G00010, AA39G00102, AA39G00119, AA39G00124,
AA39G00147, AA39G00159, AA39G00162, AA39G00174, AA39G00177, AA39G00184, AA39G00188, AA39G00189, AA39G00195, AA39G00198, AA39G00199, AA39G00253, AA39G00269, AA39G00295, AA39G00329, AA39G00347, AA39G00376, AA39G00377, AA39G00382, AA39G00405, AA39G00416, AA39G00420, AA39G00428, AA39G00435, AA39G00441,
AA39G00454, AA39G00470, AA39G00481, AA39G00499, AA39G00549, AA39G00607, AA39G00658, AA39G00669, AA39G00695, AA39G00713, AA39G00714, AA39G00769, AA39G00780, AA39G00787, AA39G00793, AA39G00795, AA3G00016, AA3G00027, AA3G00039, AA3G00060, AA3G00076, AA3G00107, AA3G00118, AA3G00134, AA3G00167,
AA3G00184, AA3G00234, AA3G00237, AA3G00259, AA3G00282, AA3G00284, AA3G00285, AA3G00317, AA40G00029, AA40G00040, AA40G00044, AA40G00053, AA40G00055, AA40G00085, AA40G00086, AA40G00126, AA40G00129, AA40G00154, AA40G00189, AA40G00197, AA40G00207, AA40G00216, AA40G00218, AA40G00251, AA40G00261,
AA40G00277, AA40G00289, AA40G00292, AA40G00328, AA40G00340, AA40G00341, AA40G00350, AA40G00359, AA40G00383, AA40G00412, AA40G00413, AA40G00414, AA40G00422, AA40G00433, AA40G00434, AA40G00438, AA40G00468, AA40G00475, AA40G00476, AA40G00477, AA40G00482, AA40G00495, AA40G00502, AA40G00517, AA40G00537,
AA40G00568, AA40G00638, AA40G00648, AA40G00659, AA41G00003, AA41G00005, AA41G00006, AA41G00061, AA424G00005, AA428G00003, AA42G00004, AA42G00030, AA430G00002, AA43G00002, AA43G00003, AA43G00080, AA43G00090, AA44G00025, AA44G00057, AA44G00136, AA44G00137, AA44G00143, AA44G00144, AA44G00145, AA44G00174,
AA44G00175, AA44G00180, AA44G00182, AA44G00188, AA44G00198, AA44G00203, AA44G00223, AA44G00234, AA44G00242, AA44G00263, AA44G00266, AA44G00275, AA44G00288, AA44G00299, AA44G00329, AA44G00380, AA44G00381, AA44G00382, AA44G00388, AA44G00389, AA44G00418, AA44G00435, AA44G00444, AA44G00447, AA44G00449,
AA44G00451, AA44G00477, AA44G00483, AA44G00517, AA44G00538, AA44G00570, AA44G00578, AA44G00589, AA44G00594, AA44G00608, AA44G00617, AA44G00628, AA44G00668, AA44G00675, AA44G00679, AA44G00701, AA44G00705, AA44G00727, AA462G00006, AA468G00004, AA46G00016, AA46G00040, AA46G00046, AA46G00051, AA46G00056,
AA46G00058, AA46G00061, AA46G00091, AA46G00117, AA46G00122, AA46G00130, AA46G00145, AA46G00157, AA46G00166, AA46G00193, AA46G00207, AA46G00219, AA474G00001, AA474G00003, AA47G00021, AA48G00010, AA48G00019, AA491G00001, AA4G00008, AA4G00009, AA4G00024, AA4G00038, AA4G00077, AA4G00078, AA4G00098,
AA4G00118, AA4G00122, AA4G00135, AA4G00136, AA4G00155, AA4G00158, AA4G00160, AA4G00161, AA4G00169, AA4G00196, AA4G00221, AA4G00247, AA4G00252, AA4G00255, AA4G00256, AA4G00257, AA4G00265, AA4G00269, AA4G00276, AA4G00284, AA4G00290, AA4G00296, AA4G00307, AA4G00316, AA50G00024,
AA50G00025, AA50G00030, AA50G00062, AA529G00004, AA52G00007, AA52G00036, AA52G00057, AA534G00001, AA53G00005, AA53G00203, AA53G00204, AA53G00208, AA53G00216, AA53G00224, AA53G00255, AA53G00290, AA53G00360, AA53G00361, AA53G00363, AA53G00417, AA53G00418, AA53G00443, AA53G00447, AA53G00450, AA53G00451,
AA53G00473, AA53G00503, AA53G00519, AA53G00525, AA53G00560, AA53G00572, AA53G00608, AA53G00615, AA53G00618, AA53G00623, AA53G00624, AA53G00625, AA53G00654, AA53G00656, AA53G00657, AA53G00658, AA53G00678, AA53G00686, AA53G00695, AA53G00704, AA53G00705, AA53G00732, AA53G00737, AA53G00765, AA53G00773,
AA53G00775, AA53G00782, AA53G00783, AA53G00807, AA53G00819, AA53G00821, AA53G00828, AA53G00847, AA53G00855, AA53G00857, AA53G00863, AA53G00870, AA53G00873, AA53G00874, AA53G00882, AA53G00898, AA53G00919, AA53G00922, AA53G00933, AA53G00938, AA53G01029, AA53G01038, AA53G01060, AA53G01075, AA53G01076,
AA53G01093, AA53G01099, AA53G01131, AA53G01146, AA53G01158, AA53G01175, AA53G01178, AA53G01209, AA53G01214, AA53G01261, AA53G01279, AA53G01280, AA53G01288, AA53G01299, AA53G01303, AA53G01304, AA53G01323, AA53G01327, AA53G01329, AA53G01331, AA53G01335, AA53G01336, AA53G01349, AA53G01378, AA53G01379,
AA53G01395, AA53G01397, AA53G01403, AA53G01406, AA54G00043, AA54G00045, AA54G00051, AA54G00071, AA54G00106, AA54G00182, AA54G00195, AA54G00203, AA54G00204, AA54G00243, AA54G00246, AA54G00256, AA54G00274, AA54G00300, AA54G00303, AA54G00339, AA54G00342, AA54G00353, AA54G00404, AA54G00406, AA54G00417,
AA54G00419, AA54G00422, AA558G00001, AA55G00006, AA55G00035, AA55G00047, AA55G00067, AA56G00004, AA56G00018, AA56G00020, AA56G00062, AA577G00001, AA57G00003, AA57G00012, AA57G00025, AA57G00026, AA57G00029, AA57G00130, AA57G00131, AA57G00175, AA57G00178, AA57G00193, AA57G00201, AA57G00213, AA57G00249,
AA57G00284, AA57G00308, AA57G00323, AA57G00351, AA57G00355, AA57G00356, AA57G00395, AA57G00405, AA57G00432, AA57G00452, AA586G00002, AA58G00019, AA5G00039, AA5G00049, AA5G00078, AA5G00092, AA5G00096, AA5G00103, AA5G00108, AA5G00116, AA5G00124, AA5G00156, AA5G00168, AA5G00196, AA5G00198,
AA5G00238, AA5G00239, AA5G00243, AA5G00265, AA5G00289, AA607G00001, AA60G00013, AA60G00022, AA60G00023, AA60G00025, AA60G00026, AA60G00029, AA60G00050, AA60G00051, AA60G00055, AA60G00064, AA60G00079, AA60G00082, AA60G00117, AA60G00119, AA60G00130, AA60G00155, AA60G00156, AA60G00165, AA60G00174,
AA60G00175, AA60G00177, AA60G00196, AA60G00198, AA60G00209, AA60G00230, AA60G00237, AA60G00238, AA60G00248, AA60G00253, AA60G00254, AA60G00287, AA60G00291, AA61G00045, AA61G00066, AA61G00067, AA61G00085, AA61G00086, AA61G00089, AA61G00118, AA61G00153, AA61G00154, AA61G00155, AA61G00188, AA61G00229,
AA61G00234, AA61G00346, AA61G00352, AA61G00374, AA61G00403, AA61G00429, AA61G00447, AA61G00502, AA61G00528, AA61G00560, AA61G00582, AA61G00583, AA61G00602, AA61G00603, AA61G00615, AA61G00635, AA61G00679, AA61G00683, AA61G00689, AA62G00015, AA62G00018, AA62G00022, AA63G00003, AA63G00029, AA63G00033,
AA63G00044, AA63G00046, AA63G00053, AA641G00001, AA64G00008, AA64G00019, AA64G00020, AA64G00022, AA65G00019, AA65G00028, AA65G00039, AA65G00051, AA65G00081, AA65G00100, AA65G00152, AA65G00153, AA65G00159, AA65G00165, AA65G00183, AA65G00242, AA65G00260, AA65G00282, AA65G00284, AA65G00295, AA65G00296,
AA65G00325, AA65G00330, AA65G00331, AA65G00358, AA65G00371, AA679G00001, AA67G00020, AA68G00025, AA69G00018, AA6G00004, AA6G00015, AA6G00050, AA6G00057, AA6G00059, AA6G00063, AA6G00094, AA6G00095, AA6G00249, AA6G00255, AA6G00256, AA6G00308, AA6G00320, AA6G00331, AA70G00004, AA70G00009,
AA70G00027, AA70G00030, AA71G00015, AA71G00021, AA72G00014, AA734G00001, AA74G00002, AA74G00007, AA74G00027, AA75G00002, AA75G00037, AA75G00048, AA76G00004, AA76G00005, AA77G00014, AA77G00023, AA77G00037, AA786G00001, AA78G00006, AA78G00007, AA78G00022, AA78G00037, AA79G00043, AA79G00044, AA79G00049,
AA7G00004, AA7G00005, AA7G00006, AA7G00014, AA7G00020, AA7G00028, AA7G00060, AA7G00065, AA7G00089, AA7G00090, AA7G00102, AA7G00122, AA7G00138, AA7G00144, AA814G00001, AA81G00031, AA81G00051, AA81G00064, AA830G00003, AA87G00006, AA87G00043, AA87G00051, AA87G00091, AA87G00127, AA87G00187,
AA87G00207, AA87G00226, AA87G00258, AA87G00302, AA87G00307, AA87G00312, AA87G00374, AA87G00393, AA89G00007, AA89G00016, AA89G00022, AA89G00032, AA89G00034, AA89G00056, AA89G00059, AA8G00005, AA8G00008, AA8G00026, AA8G00028, AA8G00036, AA8G00038, AA8G00041, AA8G00067, AA8G00086, AA8G00088,
AA8G00093, AA8G00096, AA8G00111, AA8G00115, AA8G00135, AA8G00137, AA8G00164, AA8G00173, AA8G00177, AA8G00194, AA8G00218, AA8G00219, AA8G00257, AA8G00279, AA8G00280, AA8G00310, AA8G00313, AA8G00315, AA8G00316, AA8G00317, AA8G00321, AA8G00358, AA90G00033, AA90G00060, AA91G00011,
AA93G00020, AA93G00057, AA93G00061, AA93G00064, AA93G00072, AA93G00076, AA93G00099, AA93G00107, AA93G00117, AA93G00120, AA93G00133, AA93G00145, AA93G00175, AA93G00216, AA93G00235, AA93G00252, AA93G00267, AA93G00279, AA96G00021, AA96G00022, AA96G00032, AA96G00053, AA96G00059, AA96G00065, AA96G00068,
AA96G00080, AA96G00090, AA96G00093, AA96G00130, AA96G00143, AA97G00025, AA97G00039, AA9G00059, AA9G00063, AA9G00064, AA9G00069, AA9G00087, AA9G00106, AA9G00123, AA9G00161, AA9G00166, AA9G00168, AA9G00180
